# Protein homeostasis > ubiquitin-proteasome system > 26S proteasome > 19S regulatory particle > non-ATPase components > regulatory component RPN9

Organism: Trifolium pratense
Source: MapMan bin assignment (PLAZA 5.0)

Genes assigned to this bin (2):
- TPR.G12225
- TPR.G19451

Identifier: 19.2.5.2.2.8
Parent bin: Protein homeostasis > ubiquitin-proteasome system > 26S proteasome > 19S regulatory particle > non-ATPase components
